MapMan bin: Protein modification > lipidation > Cys-linked S-acylation
Species: Cenchrus purpureus
Database: MapMan bin assignment (PLAZA 5.0)
Identifier: 18.3.3
Parent bin: Protein modification > lipidation
Child terms with annotated genes: Protein modification > lipidation > Cys-linked S-acylation > protein S-acyltransferase (6)

Protein modification > lipidation > Cys-linked S-acylation > protein S-acyltransferase (6):
- GWHGAORA015612
- GWHGAORA015615
- GWHGAORA029333
- GWHGAORA057150
- GWHGAORA058588
- GWHGAORA001674
